MapMan bin: Phytohormone action > gibberellin > modification and degradation > gibberellin-A12 hydration enzyme (GAS2)
Species: Spirodela polyrhiza
Database: MapMan bin assignment (PLAZA 5.0)
Identifier: 11.6.3.3
Parent bin: Phytohormone action > gibberellin > modification and degradation

Genes assigned to this bin (2):
- Spipo0G0102200
- Spipo17G0041600
